CMP-3-deoxy-D-manno-octulosonate biosynthesis in Xaviernesmea oryzae

Class: Nucleotide-sugar biosynthesis. Proteins placed by automatic annotation (unreviewed entries).

Sub-pathway: CMP-3-deoxy-D-manno-octulosonate from 3-deoxy-D-manno-octulosonate and CTP
Step 1 of 1: 3-deoxy-manno-octulosonate cytidylyltransferase (EC 2.7.7.38). Genes: kdsB (BJF93_04405, A0A1Q9AUS0)
  3-deoxy-alpha-D-manno-oct-2-ulosonate + CTP = CMP-3-deoxy-beta-D-manno-octulosonate + diphosphate [RHEA:23448]
